AGORA2 Prevotella enoeca JCM 12259: Galactose metabolism
Organism: Prevotella enoeca JCM 12259
6 reactions and 10 genes.
Reactions are grouped by the subsystem they have in other AGORA2 strains.

1. 2-dehydro-3-deoxy-6-phosphogalactonate aldolase (DDPGALA), EC 4.1.2.21
   2-Dehydro-3-deoxy-D-galactonate 6-phosphate ⇌ Glyceraldehyde 3-phosphate + Pyruvate  (cytoplasm)
   Genes: g.242258.CDS.1348

2. b-galactosidase (LACZ), EC 3.2.1.23
   H2O + Lactose → D-Galactose + D-glucose  (cytoplasm)
   Genes: g.242258.CDS.247 or g.242258.CDS.319 or g.242258.CDS.676 or g.242258.CDS.93 or g.242258.CDS.229 or g.242258.CDS.655 or g.242258.CDS.319 or g.242258.CDS.93 or g.242258.CDS.676 or g.242258.CDS.229 or g.242258.CDS.655 or g.242258.CDS.247

3. Galactokinase (GALK), EC 2.7.1.6
   ATP + D-Galactose → ADP + D-galactopyranose 1-phosphate + H+  (cytoplasm)
   Genes: g.242258.CDS.473 or g.242258.CDS.692

4. UDPglucose-Hexose-1-Phosphate Uridylyltransferase (UGLT), EC 2.7.7.12
   D-galactopyranose 1-phosphate + UDPglucose ⇌ D-Glucose 1-phosphate + UDP-D-galactose(2-)  (cytoplasm)

5. UTP-Glucose-1-Phosphate Uridylyltransferase (GALU), EC 2.7.7.9
   D-Glucose 1-phosphate + H+ + UTP ⇌ Diphosphate + UDPglucose  (cytoplasm)

6. UDPglucose 4-Epimerase (UDPG4E), EC 5.1.3.2
   UDPglucose ⇌ UDP-D-galactose(2-)  (cytoplasm)
   Genes: g.242258.CDS.2488